# Phvul.007G201400 targets

Organism: Phaseolus vulgaris
Source: PlantRegMap
Method: promoter motif matches that lie in conserved elements or pass the FunTFBS conservation filter

Targets with a functional binding site (FunTFBS) (5):
Phvul.002G058400, Phvul.007G185400, Phvul.008G081800, Phvul.008G247400, Phvul.009G135400

Targets with a motif in a conserved element (100):
Phvul.006G159600, Phvul.007G125900, Phvul.006G167400, Phvul.005G138900, Phvul.007G199200, Phvul.004G121900, Phvul.002G226000, Phvul.011G148500, Phvul.004G097800, Phvul.011G210200, Phvul.007G047800, Phvul.002G108700, Phvul.009G146200, Phvul.003G064400, Phvul.003G149000, Phvul.005G113700, Phvul.003G050400, Phvul.008G148300, Phvul.010G030100, Phvul.005G113600, Phvul.010G124700, Phvul.009G093800, Phvul.009G017300, Phvul.006G045900, Phvul.005G048600,
Phvul.002G269900, Phvul.001G059800, Phvul.002G110900, Phvul.008G136600, Phvul.009G027500, Phvul.008G102000, Phvul.002G019500, Phvul.003G139700, Phvul.008G119300, Phvul.011G029500, Phvul.011G069000, Phvul.002G270000, Phvul.008G084100, Phvul.004G146600, Phvul.004G063100, Phvul.009G222000, Phvul.010G075600, Phvul.001G089200, Phvul.008G285900, Phvul.009G128300, Phvul.005G178200, Phvul.006G120500, Phvul.006G034400, Phvul.008G281800, Phvul.006G121300,
Phvul.007G115600, Phvul.005G180100, Phvul.010G127100, Phvul.005G021200, Phvul.009G261600, Phvul.004G007300, Phvul.008G221900, Phvul.001G186400, Phvul.008G040500, Phvul.011G192700, Phvul.003G185600, Phvul.008G192700, Phvul.001G123800, Phvul.007G100900, Phvul.001G241500, Phvul.007G270600, Phvul.003G279500, Phvul.008G067300, Phvul.007G054300, Phvul.008G237600, Phvul.007G016500, Phvul.006G208600, Phvul.006G062200, Phvul.002G259300, Phvul.007G219200,
Phvul.002G230700, Phvul.010G147100, Phvul.008G027900, Phvul.003G115800, Phvul.003G181700, Phvul.006G176000, Phvul.007G035500, Phvul.005G050600, Phvul.003G023800, Phvul.006G155500, Phvul.002G299800, Phvul.011G112300, Phvul.008G174100, Phvul.008G135900, Phvul.007G181500, Phvul.005G029800, Phvul.003G024000, Phvul.004G097200, Phvul.003G260700, Phvul.002G131500, Phvul.010G099700, Phvul.009G079700, Phvul.007G215800, Phvul.001G095600, Phvul.006G058100
